Capsule polysaccharide biosynthesis in Mycobacterium liflandii 128FXT

Class: Capsule biogenesis. Proteins placed by automatic annotation (unreviewed entries).

Member: glucose-1-phosphate adenylyltransferase (EC 2.7.7.27). Genes: glgC (MULP_04398, L7V832)
  alpha-D-glucose 1-phosphate + ATP + H(+) = ADP-alpha-D-glucose + diphosphate [RHEA:12120]
